Gut microbiome atlas model msp_1388: Fatty Acid Degradation
Organism: unclassified Coprococcus (metagenomic species pangenome msp_1388)
3 reactions.
The model file names no subsystems; reactions are grouped by the subsystem or pathway that their identifiers have in BiGG, VMH, KEGG or MetaCyc, so a group may be only a fragment of its pathway.

- CoA + Acetoacetyl-CoA => 2 Acetyl-CoA in the cytosol. Acetyl-CoA:acetyl-CoA C-acetyltransferase (EC 2.3.1.16, 2.3.1.9), no gene assigned.
- NADH + H+ + RCHO => NAD + 1-Alcohol in the cytosol. primary_alcohol:NAD+ oxidoreductase (EC 1.1.1.1, 1.1.1.71), no gene assigned.
- NAD + Reduced rubredoxin <=> NADH + H+ + Oxidized rubredoxin in the cytosol. Rubredoxin:NAD+ oxidoreductase (EC 1.18.1.1, 1.18.1.4), no gene assigned.